UMP biosynthesis via salvage pathway in Streptomyces ficellus

Class: Pyrimidine metabolism. Proteins placed by automatic annotation (unreviewed entries).

Sub-pathway: UMP from uracil
Step 1 of 1: uracil phosphoribosyltransferase (EC 2.4.2.9). Genes: upp (EIZ62_16915, A0A6I6F9U0)
  UMP + diphosphate = 5-phospho-alpha-D-ribose 1-diphosphate + uracil [RHEA:13017]
